(S)-3-hydroxy-3-methylglutaryl-CoA degradation in Pseudoduganella dura

Class: Metabolic intermediate metabolism. Proteins placed by automatic annotation (unreviewed entries).

Sub-pathway: acetoacetate from (S)-3-hydroxy-3-methylglutaryl-CoA
Step 1 of 1: hydroxymethylglutaryl-CoA lyase (EC 4.1.3.4). Genes: GJV26_14170 (A0A6I3XLY4)
  (3S)-3-hydroxy-3-methylglutaryl-CoA = acetoacetate + acetyl-CoA [RHEA:24404]
